Chlorella Ohadii GEM (fayazsoleymani/c_ohadii_GEM): epoxysqualene biosynthesis
Organism: Chlorella ohadii
3 reactions and 8 genes.

1. succinate-semialdehyde dehydrogenase;NAD(P)+-dependent succinate semialdehyde dehydrogenase (RXN0-5293), EC 1.2.1.16
   H2O + NAD-P-OR-NOP + succinate semialdehyde → 2 H+ + NADH-P-OR-NOP + succinate  (mitochondrion)
   Genes: KAI7841070.1

2. RXN-14192, EC 2.7.1.40
   dADP + phosphoenolpyruvate + H+ → dATP + pyruvate  (cytoplasm)
   Genes: KAI7835500.1 or KAI7838140.1 or KAI7843152.1 or KAI7844624.1 or KAI7835791.1 or KAI7838787.1

3. 7,8-dihydrobiopterin:NADP+ oxidoreductase (SEPIAPTERIN-REDUCTASE-RXN), EC 1.1.1.153
   sepiapterin + NADPH + H+ → L-erythro-7,8-dihydrobiopterin + NADP+  (cytoplasm)
   Genes: KAI7844205.1